MapMan bin: Protein biosynthesis > organelle machinery > mitochondrial ribosome biogenesis > small ribosomal subunit proteome > component mS82
Species: Chenopodium quinoa
Database: MapMan bin assignment (MapMan store resource 546)
Identifier: 17.6.1.3.32
Parent bin: Protein biosynthesis > organelle machinery > mitochondrial ribosome biogenesis > small ribosomal subunit proteome

Genes assigned to this bin (3):
- aur62013725-ra
- aur62018052-ra
- aur62023429-ra
